A KEGG organism pathway
Organism: Candidatus Liberibacter africanus (Prokaryotes > Bacteria > Alphaproteobacteria > Liberibacter)
Projected from a reference pathway through KEGG orthologs, so not all of it need apply to this organism.

## Reaction sequence 1
Step 1: D-Fructose 6-phosphate => D-Glucosamine 6-phosphate. L-Glutamine + D-Fructose 6-phosphate <=> L-Glutamate + D-Glucosamine 6-phosphate (R00768, EC 2.6.1.16). Catalysed by glutamine---fructose-6-phosphate transaminase (isomerizing): G293_05320.
Step 2: D-Glucosamine 6-phosphate <=> alpha-D-Glucosamine 1-phosphate. alpha-D-Glucosamine 1-phosphate <=> D-Glucosamine 6-phosphate (R02060, EC 5.4.2.10). Catalysed by phosphoglucosamine mutase: G293_03650.
Step 3: alpha-D-Glucosamine 1-phosphate => N-Acetyl-alpha-D-glucosamine 1-phosphate. Acetyl-CoA + alpha-D-Glucosamine 1-phosphate <=> CoA + N-Acetyl-alpha-D-glucosamine 1-phosphate (R05332, EC 2.3.1.157). Catalysed by bifunctional UDP-N-acetylglucosamine pyrophosphorylase / glucosamine-1-phosphate N-acetyltransferase: G293_05325.
Step 4: N-Acetyl-alpha-D-glucosamine 1-phosphate => UDP-N-acetyl-alpha-D-glucosamine. UTP + N-Acetyl-alpha-D-glucosamine 1-phosphate <=> Diphosphate + UDP-N-acetyl-alpha-D-glucosamine (R00416, EC 2.7.7.23). Catalysed by bifunctional UDP-N-acetylglucosamine pyrophosphorylase / glucosamine-1-phosphate N-acetyltransferase: G293_05325.
Step 5: UDP-N-acetyl-alpha-D-glucosamine => UDP-N-acetyl-3-(1-carboxyvinyl)-D-glucosamine. Phosphoenolpyruvate + UDP-N-acetyl-alpha-D-glucosamine <=> UDP-N-acetyl-3-(1-carboxyvinyl)-D-glucosamine + Orthophosphate (R00660, EC 2.5.1.7). Catalysed by UDP-N-acetylglucosamine 1-carboxyvinyltransferase: G293_04225.
Step 6: UDP-N-acetyl-3-(1-carboxyvinyl)-D-glucosamine => UDP-N-acetylmuramate. UDP-N-acetylmuramate + NAD+ <=> UDP-N-acetyl-3-(1-carboxyvinyl)-D-glucosamine + NADH + H+ (R03191, EC 1.3.1.98). Catalysed by UDP-N-acetylmuramate dehydrogenase: G293_05115. Alternatively: UDP-N-acetylmuramate + NADP+ <=> UDP-N-acetyl-3-(1-carboxyvinyl)-D-glucosamine + NADPH + H+ (R03192, EC 1.3.1.98). Catalysed by UDP-N-acetylmuramate dehydrogenase: G293_05115.

## Reaction sequence 2
Step 1: alpha-D-Glucose => alpha-D-Glucose 6-phosphate. ATP + alpha-D-Glucose <=> ADP + alpha-D-Glucose 6-phosphate (R01786, EC 2.7.1.2). Catalysed by glucokinase: glk (G293_01065).
Step 2: alpha-D-Glucose 6-phosphate <=> D-Glucose 1-phosphate. D-Glucose 1-phosphate <=> alpha-D-Glucose 6-phosphate (R00959, EC 5.4.2.2). Catalysed by phosphoglucomutase: G293_05180.
Step 3: D-Glucose 1-phosphate <=> UDP-glucose. UTP + D-Glucose 1-phosphate <=> Diphosphate + UDP-glucose (R00289, EC 2.7.7.9). Catalysed by UTP--glucose-1-phosphate uridylyltransferase: G293_01670.

## Further reactions
  UDP-glucose <=> UDP-alpha-D-galactose (R00291, EC 5.1.3.2). Catalysed by UDP-glucose 4-epimerase: G293_01315.
  Chitobiose => N-Acetyl-D-glucosamine. Chitobiose + H2O <=> 2 N-Acetyl-D-glucosamine (R00022, EC 3.2.1.52). Catalysed by beta-N-acetylhexosaminidase: G293_00130.
  D-Glucose 1-phosphate => dTDP-glucose. dTTP + D-Glucose 1-phosphate <=> Diphosphate + dTDP-glucose (R02328, EC 2.7.7.24). Catalysed by glucose-1-phosphate thymidylyltransferase: G293_04200.

This pathway is Amino sugar and nucleotide sugar metabolism - Candidatus Liberibacter africanus.
KEGG pathway lau00520
Class: Metabolism > Glycan biosynthesis and metabolism

## Modules complete in this genome
  UDP-Glc biosynthesis, Glc => UDP-Glc (M00549)
  UDP-GlcNAc biosynthesis, prokaryotes, Fru-6P => UDP-GlcNAc (M00909)
  UDP-MurNAc biosynthesis, Fru-6P => UDP-MurNAc (M00995)
